Gut microbiome atlas model msp_1435: Purine metabolism
Organism: unclassified Clostridiales 2 (metagenomic species pangenome msp_1435)
43 reactions.
The model file names no subsystems; reactions are grouped by the subsystem or pathway that their identifiers have in BiGG, VMH, KEGG or MetaCyc, so a group may be only a fragment of its pathway.

1. ATP:AMP phosphotransferase, EC 2.7.4.3
   ATP + AMP <=> 2 ADP  (cytosol)

2. ATP:carbamate phosphotransferase, EC 2.7.2.2
   ATP + CO2 + NH3 <=> ADP + H+ + Carbamoylphosphate  (cytosol)

3. Adenosine 5'-monophosphate phosphohydrolase, EC 3.1.3.5, 3.1.3.5
   H2O + AMP => Phosphate + H+ + Adenosine  (cytosol)

4. ATP:adenosine 5'-phosphotransferase, EC 2.7.1.20, 2.7.1.74
   ATP + Adenosine => ADP + AMP  (cytosol)

5. Adenosine aminohydrolase, EC 3.5.4.4
   H2O + H+ + Adenosine => NH3 + Inosine  (cytosol)

6. inosine:orthophosphate ribosyltransferase, EC 2.4.2.1, 2.4.2.15
   Phosphate + H+ + Inosine <=> HYXN + Ribose 1-phosphate  (cytosol)

7. IMP:pyrophosphate phosphoribosyltransferase, EC 2.4.2.8
   PRPP + HYXN => PPi + IMP  (cytosol)

8. Inosine 5'-monophosphate phosphohydrolase, EC 3.1.3.5, 3.1.3.5
   H2O + IMP => Phosphate + H+ + Inosine  (cytosol)

9. IMP:NAD+ oxidoreductase, EC 1.1.1.205
   H2O + NAD + IMP <=> NADH + H+ + XMP  (cytosol)

10. Xanthosine-5'-phosphate:ammonia ligase (AMP-forming), EC 6.3.4.1, 6.3.5.2
   ATP + NH3 + XMP <=> PPi + AMP + H+ + GMP  (cytosol)

11. ATP:(d)GMP phosphotransferase, EC 2.7.4.8
   ATP + GMP <=> ADP + GDP  (cytosol)

12. Guanosine 5'-monophosphate phosphohydrolase, EC 3.1.3.5, 3.1.3.5
   H2O + GMP => Phosphate + H+ + Guanosine  (cytosol)

13. guanosine:orthophosphate ribosyltransferase, EC 2.4.2.1, 2.4.2.15
   Phosphate + H+ + Guanosine <=> Guanine + Ribose 1-phosphate  (cytosol)

14. Deoxyguanosine:orthophosphate ribosyltransferase, EC 2.4.2.1, 2.4.2.4
   Phosphate + H+ + Deoxyguanosine <=> Guanine + deoxyribose-1-phosphate  (cytosol)

15. Deoxyadenosine:orthophosphate ribosyltransferase, EC 2.4.2.1, 2.4.2.4
   Phosphate + H+ + Deoxyadenosine <=> Adenine + deoxyribose-1-phosphate  (cytosol)

16. Adenosine:orthophosphate ribosyltransferase, EC 2.4.2.1
   Phosphate + H+ + Adenosine <=> Adenine + Ribose 1-phosphate  (cytosol)

17. Xanthosine:orthophosphate ribosyltransferase, EC 2.4.2.1
   Phosphate + H+ + Xanthosine <=> XAN + Ribose 1-phosphate  (cytosol)

18. Deoxyinosine:orthophosphate ribosyltransferase, EC 2.4.2.1, 2.4.2.4
   Phosphate + H+ + Deoxyinosine <=> HYXN + deoxyribose-1-phosphate  (cytosol)

19. Xanthosine-5'-phosphate:L-glutamine amido-ligase (AMP-forming), EC 6.3.5.2
   H2O + ATP + L-Glutamine + XMP => PPi + AMP + L-Glutamate + H+ + GMP  (cytosol)

20. Xanthosine 5'-phosphate phosphohydrolase, EC 3.1.3.5, 3.1.3.5
   H2O + XMP => Phosphate + H+ + Xanthosine  (cytosol)

21. Guanosine 5'-triphosphate pyrophosphohydrolase, EC 3.6.1.8, 3.6.1.19
   H2O + GTP => PPi + GMP  (cytosol)

22. ATP:GTP 3'-pyrophosphotransferase, EC 2.7.6.5
   ATP + GTP => AMP + Guanosine 5'-triphosphate,3'-diphosphate  (cytosol)

23. GTP:pyruvate O2-phosphotransferase, EC 2.7.1.40
   GDP + Phosphoenolpyruvate => Pyruvate + GTP  (cytosol)

24. Inosine 5'-triphosphate pyrophosphohydrolase, EC 3.6.1.8, 3.6.1.19
   H2O + ITP => PPi + IMP  (cytosol)

25. ADPribose ribophosphohydrolase, EC 3.6.1.13
   H2O + ADPribose => AMP + ribose-5-phosphate  (cytosol)

26. 5-Phosphoribosylamine:pyrophosphate phosphoribosyltransferase, EC 2.4.2.14
   H2O + L-Glutamine + PRPP => PPi + L-Glutamate + 5-Phosphoribosylamine  (cytosol)

27. 5-Phospho-D-ribosylamine:glycine ligase (ADP-forming), EC 6.3.4.13
   ATP + Glycine + 5-Phosphoribosylamine => ADP + Phosphate + H+ + GAR  (cytosol)

28. Deoxyadenosine aminohydrolase, EC 3.5.4.4
   H2O + H+ + Deoxyadenosine => NH3 + Deoxyinosine  (cytosol)

29. XTP pyrophosphohydrolase, EC 3.6.1.19
   H2O + XTP => PPi + XMP  (cytosol)

30. 2'-Deoxyinosine-5'-triphosphate pyrophosphohydrolase, EC 3.6.1.19
   H2O + dITP => PPi + dIMP  (cytosol)

31. 2',3'-Cyclic AMP 3'-nucleotidohydrolase, EC 3.1.4.16
   H2O + 2',3'-Cyclic AMP => 3'-AMP  (cytosol)

32. 3'-Adenosine monophosphate phosphohydrolase, EC 3.1.3.6
   H2O + 3'-AMP => Phosphate + H+ + Adenosine  (cytosol)

33. 5'-Phosphoribosylformylglycinamide:L-glutamine amido-ligase, EC 6.3.5.3
   H2O + ATP + L-Glutamine + N-Formyl-GAR => ADP + Phosphate + L-Glutamate + H+ + 5'-Phosphoribosylformylglycinamidine  (cytosol)

34. 2-(Formamido)-N1-(5-phosphoribosyl)acetamidine cyclo-ligase, EC 6.3.3.1
   ATP + 5'-Phosphoribosylformylglycinamidine <=> ADP + Phosphate + H+ + AIR  (cytosol)

35. 2',3'-Cyclic GMP 3'-nucleotidohydrolase, EC 3.1.4.16
   H2O + 2',3'-Cyclic GMP => Gp  (cytosol)

36. Guanosine 3'-phosphate phosphohydrolase, EC 3.1.3.6
   H2O + Gp => Phosphate + H+ + Guanosine  (cytosol)

37. 5-carboxyamino-1-(5-phospho-D-ribosyl)imidazole carboxymutase, EC 5.4.99.18
   5'-Phosphoribosyl-4-carboxy-5-aminoimidazole => H+ + 5-phosphoribosyl-5-carboxyaminoimidazole  (cytosol)

38. Ribonucleotide reductase: GTP, EC 1.17.4.2
   GTP + trdrd => H2O + dGTP + trdox  (cytosol)

39. 2'-Deoxyguanosine 5'-triphosphate pyrophosphohydrolase, EC 3.6.1.19
   H2O + dGTP => PPi + dGMP  (cytosol)

40. 2'-Deoxyguanosine 5'-monophosphate phosphohydrolase, EC 3.1.3.5, 3.1.3.5
   H2O + dGMP => Phosphate + H+ + Deoxyguanosine  (cytosol)

41. dGTP triphosphohydrolase, EC 3.1.5.1
   H+ + Deoxyguanosine + Triphosphate => H2O + dGTP  (cytosol)

42. ATP:(d)GMP phosphotransferase, EC 2.7.4.12, 2.7.4.8
   ATP + dGMP <=> ADP + dGDP  (cytosol)

43. dATP:pyruvate O2-phosphotransferase, EC 2.7.1.40
   Phosphoenolpyruvate + dGDP => Pyruvate + dGTP  (cytosol)